Ethanolamine degradation in Kyrpidia spormannii

Class: Amine and polyamine degradation. Proteins placed by automatic annotation (unreviewed entries).

Member: ethanolamine ammonia-lyase (EC 4.3.1.7). Genes: eutB (CVV65_13005, A0A2K8N8S0), eutC (CVV65_13000, A0A2K8NBC6)
  ethanolamine = acetaldehyde + NH4(+) [RHEA:15313]
